Galactose metabolism in Spongiactinospora gelatinilytica

Class: Carbohydrate metabolism. Proteins placed by automatic annotation (unreviewed entries).

Member: galactokinase (EC 2.7.1.6). Genes: galK (C1I98_27055, A0A2W2FKM3)
  alpha-D-galactose + ATP = alpha-D-galactose 1-phosphate + ADP + H(+) [RHEA:13553]
Member: UDP-glucose--hexose-1-phosphate uridylyltransferase (EC 2.7.7.12). Genes: galT (C1I98_06415, A0A2W2HDH2)
  alpha-D-galactose 1-phosphate + UDP-alpha-D-glucose = alpha-D-glucose 1-phosphate + UDP-alpha-D-galactose [RHEA:13989]
Member: UDP-glucose 4-epimerase (EC 5.1.3.2). Genes: galE (C1I98_16885, A0A2W2HEI5)
  UDP-alpha-D-glucose = UDP-alpha-D-galactose [RHEA:22168]
